A KEGG organism pathway
Organism: Streptomyces cyaneochromogenes (Prokaryotes > Bacteria > Actinomycetota > Streptomyces)
Genes are placed on KEGG's reference pathway by orthology. The organism may not use every step.

## Reaction sequence 1 (genes listed for only part of it)
1) L-Tyrosine <=> 3-(4-Hydroxyphenyl)pyruvate. L-Tyrosine + 2-Oxoglutarate <=> 3-(4-Hydroxyphenyl)pyruvate + L-Glutamate (R00734, EC 2.6.1.1, 2.6.1.9). Catalysed by aspartate aminotransferase: EJ357_27525; histidinol-phosphate aminotransferase: EJ357_10650, EJ357_12065, hisC (EJ357_23005).
2) 3-(4-Hydroxyphenyl)pyruvate => Homogentisate. 3-(4-Hydroxyphenyl)pyruvate + Oxygen <=> Homogentisate + CO2 (R02521, EC 1.13.11.27). Catalysed by 4-hydroxyphenylpyruvate dioxygenase: hppD (EJ357_17555).
3) Homogentisate => 4-Maleylacetoacetate. Homogentisate + Oxygen <=> 4-Maleylacetoacetate (R02519, EC 1.13.11.5). Catalysed by homogentisate 1,2-dioxygenase: EJ357_09725.
4) 4-Maleylacetoacetate => 4-Fumarylacetoacetate. Reaction R03181. No gene is listed for this step.
5) 4-Fumarylacetoacetate => Acetoacetate + Fumarate. Acetoacetate + Fumarate <=> 4-Fumarylacetoacetate + H2O (R01364, EC 3.7.1.2). Catalysed by fumarylacetoacetase: fahA (EJ357_27220).

## Reaction sequence 2 (genes listed for only part of it)
1) L-Tyrosine => 3,4-Dihydroxy-L-phenylalanine. L-Tyrosine + Oxygen <=> 3,4-Dihydroxy-L-phenylalanine + H2O (R00731, EC 1.14.18.1). Catalysed by tyrosinase: EJ357_16325, EJ357_44480.
2) 3,4-Dihydroxy-L-phenylalanine => Dopamine. 3,4-Dihydroxy-L-phenylalanine <=> Dopamine + CO2 (R02080, EC 4.1.1.28). Catalysed by aromatic-L-amino-acid/L-tryptophan decarboxylase: EJ357_02440.
3) Dopamine => L-Noradrenaline. Reaction R02535. No gene is listed for this step.
4) L-Noradrenaline => L-Adrenaline. Reaction R02533. No gene is listed for this step.

## Further reactions
* 3,4-Dihydroxyphenylacetate <=> 2-Hydroxy-5-carboxymethylmuconate semialdehyde. 3,4-Dihydroxyphenylacetate + Oxygen <=> 2-Hydroxy-5-carboxymethylmuconate semialdehyde (R03303, EC 1.13.11.15). Catalysed by 3,4-dihydroxyphenylacetate 2,3-dioxygenase: EJ357_37725.
* 5-Carboxymethyl-2-hydroxymuconate <=> 5-Carboxy-2-oxohept-3-enedioate (R04379, EC 5.3.3.10). Catalysed by 5-carboxymethyl-2-hydroxymuconate isomerase: EJ357_13040.
* 3,4-Dihydroxyphenylacetaldehyde => 3,4-Dihydroxyphenylacetate. 3,4-Dihydroxyphenylacetaldehyde + NAD+ + H2O <=> 3,4-Dihydroxyphenylacetate + NADH + H+ (R03300, EC 1.2.1.39). Catalysed by phenylacetaldehyde dehydrogenase: EJ357_03405.
* 5,6-Dihydroxyindole => Indole-5,6-quinone. 2 5,6-Dihydroxyindole + Oxygen <=> 2 Indole-5,6-quinone + 2 H2O (R04884, EC 1.14.18.1). Catalysed by tyrosinase: EJ357_16325, EJ357_44480.
* L-Tyrosine => Tyramine. L-Tyrosine <=> Tyramine + CO2 (R00736, EC 4.1.1.28). Catalysed by aromatic-L-amino-acid/L-tryptophan decarboxylase: EJ357_02440.
* Tyramine => 4-Hydroxyphenylacetaldehyde. Tyramine + H2O + Oxygen <=> 4-Hydroxyphenylacetaldehyde + Ammonia + Hydrogen peroxide (R02382, EC 1.4.3.21, 1.4.3.4). Catalysed by monoamine oxidase: EJ357_03165, EJ357_19975, EJ357_38165, EJ357_38210, EJ357_36920; primary-amine oxidase: EJ357_36310.
* 4-Hydroxyphenylacetaldehyde <=> 4-Hydroxyphenylacetate. 4-Hydroxyphenylacetaldehyde + NAD+ + H2O <=> 4-Hydroxyphenylacetate + NADH + H+ (R02695, EC 1.2.1.39). Catalysed by phenylacetaldehyde dehydrogenase: EJ357_03405.
* Maleylpyruvate <=> 3-Fumarylpyruvate (R03868, EC 5.2.1.4). Catalysed by maleylpyruvate isomerase: EJ357_11325.
* 4-Hydroxyphenylacetaldehyde => 4-Hydroxyphenylethanol. 4-Hydroxyphenylethanol + NAD+ <=> 4-Hydroxyphenylacetaldehyde + NADH + H+ (R04304, EC 1.1.1.90). Catalysed by aryl-alcohol dehydrogenase: EJ357_03400.
* L-Tyrosine => Dopaquinone. 3,4-Dihydroxy-L-phenylalanine + L-Tyrosine + Oxygen <=> Dopaquinone + 3,4-Dihydroxy-L-phenylalanine + H2O (R02078, EC 1.14.18.1). Catalysed by tyrosinase: EJ357_16325, EJ357_44480.
* Succinate semialdehyde => Succinate. Succinate semialdehyde + NAD+ + H2O <=> Succinate + NADH + H+ (R00713, EC 1.2.1.16). Catalysed by succinate-semialdehyde dehydrogenase / glutarate-semialdehyde dehydrogenase: EJ357_06540, EJ357_28200, EJ357_45675.
* Succinate semialdehyde => Succinate. Succinate semialdehyde + NADP+ + H2O <=> Succinate + NADPH + H+ (R00714, EC 1.2.1.16, 1.2.1.79). Catalysed by succinate-semialdehyde dehydrogenase / glutarate-semialdehyde dehydrogenase: EJ357_06540, EJ357_28200, EJ357_45675.
* Dopamine => 3,4-Dihydroxyphenylacetaldehyde. Dopamine + H2O + Oxygen <=> 3,4-Dihydroxyphenylacetaldehyde + Ammonia + Hydrogen peroxide (R04300, EC 1.4.3.21, 1.4.3.4). Catalysed by monoamine oxidase: EJ357_03165, EJ357_19975, EJ357_38165, EJ357_38210, EJ357_36920; primary-amine oxidase: EJ357_36310.
* 3-Methoxytyramine => 3-Methoxy-4-hydroxyphenylacetaldehyde. 3-Methoxytyramine + H2O + Oxygen <=> 3-Methoxy-4-hydroxyphenylacetaldehyde + Hydrogen peroxide + Ammonia (R04890, EC 1.4.3.4). Catalysed by monoamine oxidase: EJ357_03165, EJ357_19975, EJ357_38165, EJ357_38210, EJ357_36920.
* L-Noradrenaline => 3,4-Dihydroxymandelaldehyde. L-Noradrenaline + H2O + Oxygen <=> 3,4-Dihydroxymandelaldehyde + Ammonia + Hydrogen peroxide (R02532, EC 1.4.3.4). Catalysed by monoamine oxidase: EJ357_03165, EJ357_19975, EJ357_38165, EJ357_38210, EJ357_36920.
* L-Normetanephrine => 3-Methoxy-4-hydroxyphenylglycolaldehyde. L-Normetanephrine + H2O + Oxygen <=> 3-Methoxy-4-hydroxyphenylglycolaldehyde + Ammonia + Hydrogen peroxide (R04893, EC 1.4.3.4). Catalysed by monoamine oxidase: EJ357_03165, EJ357_19975, EJ357_38165, EJ357_38210, EJ357_36920.
* L-Adrenaline => 3,4-Dihydroxymandelaldehyde. L-Adrenaline + H2O + Oxygen <=> 3,4-Dihydroxymandelaldehyde + Methylamine + Hydrogen peroxide (R02919, EC 1.4.3.4). Catalysed by monoamine oxidase: EJ357_03165, EJ357_19975, EJ357_38165, EJ357_38210, EJ357_36920.
* L-Metanephrine => 3-Methoxy-4-hydroxyphenylglycolaldehyde. L-Metanephrine + H2O + Oxygen <=> 3-Methoxy-4-hydroxyphenylglycolaldehyde + Hydrogen peroxide + Methylamine (R04894, EC 1.4.3.4). Catalysed by monoamine oxidase: EJ357_03165, EJ357_19975, EJ357_38165, EJ357_38210, EJ357_36920.
* 3,4-Dihydroxyphenylethyleneglycol <=> 3,4-Dihydroxymandelaldehyde. 3,4-Dihydroxyphenylethyleneglycol + NAD+ <=> 3,4-Dihydroxymandelaldehyde + NADH + H+ (R04880, EC 1.1.1.1). Catalysed by S-(hydroxymethyl)glutathione dehydrogenase / alcohol dehydrogenase: EJ357_09670, EJ357_13560; alcohol dehydrogenase, propanol-preferring: EJ357_16490, EJ357_43780, EJ357_44465, EJ357_44855.

## Compounds on the reference map, across all species
Pyruvate; Succinate; L-Tyrosine; Fumarate; Phenol; Acetoacetate; Succinate semialdehyde; 3,4-Dihydroxy-L-phenylalanine; Tyramine; Hydroquinone; Homogentisate; L-Noradrenaline; 2,5-Dihydroxybenzoate; 4-Hydroxyphenylacetate; L-Adrenaline; 4-Coumarate; Dopaquinone; 4-Maleylacetoacetate; 3,5-Diiodo-L-tyrosine; 4-Fumarylacetoacetate; 3,4-Dihydroxyphenylacetate; 3-(4-Hydroxyphenyl)pyruvate; Maleic acid; L-Dopachrome; Thyroxine; Rosmarinate; Maleylpyruvate; N-Methyltyramine; Triiodothyronine; 3-Fumarylpyruvate; 3-Iodo-L-tyrosine; 2-Oxohept-3-enedioate; 4-Chlorophenylacetate; Dopamine; 4-Hydroxyphenylacetaldehyde; (R)-3-(4-Hydroxyphenyl)lactate; 3,4-Dihydroxyphenylacetaldehyde; 3-(3,4-Dihydroxyphenyl)pyruvate; 5-Carboxy-2-oxohept-3-enedioate; 5,6-Dihydroxyindole-2-carboxylate; 5-Carboxymethyl-2-hydroxymuconate; 3-Amino-3-(4-hydroxyphenyl)propanoate; 2-Hydroxy-5-carboxymethylmuconate semialdehyde; 4-(L-Alanin-3-yl)-2-hydroxy-cis,cis-muconate 6-semialdehyde; 5-(L-Alanin-3-yl)-2-hydroxy-cis,cis-muconate 6-semialdehyde; 4-Hydroxyphenylacetyl-CoA; 2-Hydroxy-3-(4-hydroxyphenyl)propenoate; 3,4-Dihydroxyphenylethyleneglycol; 3,4-Dihydroxymandelaldehyde; 5,6-Dihydroxyindole; Indole-5,6-quinone; 3,4-Dihydroxymandelate; 3-Methoxy-4-hydroxyphenylacetaldehyde; Homovanillate; 3-Methoxy-4-hydroxyphenylglycolaldehyde; 3-Methoxy-4-hydroxymandelate; Gentisate aldehyde; 3-Methoxytyramine; L-Metanephrine; L-Normetanephrine; 3-Hydroxyphenylacetate; 3-Methoxy-4-hydroxyphenylethyleneglycol; 4-Hydroxyphenylacetylglutamic acid; p-Hydroxyphenylacetylglycine; 2-Hydroxyhepta-2,4-dienedioate; 2-Carboxy-2,3-dihydro-5,6-dihydroxyindole; 4-Hydroxyphenylethanol; Salidroside; Stizolobate; Stizolobinate; Hordenine; 2,4-Dihydroxyhept-2-enedioate; 3,4-Dihydroxyphenylpropanoate; Cysteinyldopa; Phaeomelanin; Eumelanin; 5,6-Indolequinone-2-carboxylic acid; (R)-3-(3,4-Dihydroxyphenyl)lactate

This pathway is Tyrosine metabolism - Streptomyces cyaneochromogenes.
KEGG pathway scya00350
Class: Metabolism > Amino acid metabolism

## Related pathways
* Citrate cycle (TCA cycle); Phenylalanine metabolism; Phenylalanine, tyrosine and tryptophan biosynthesis; Pyruvate metabolism; Dioxin degradation; Butanoate metabolism
